# RNA processing > RNA modification > N6-threonylcarbamoylation > threonylcarbamoyl-AMP synthase (SUA5)

Organism: Brassica napus
Source: MapMan bin assignment (PLAZA 5.0)

Genes assigned to this bin (4):
- A01p25030
- C09p53290
- C01p31260
- A10p17780

Identifier: 16.5.2.1
Parent bin: RNA processing > RNA modification > N6-threonylcarbamoylation
